Amino acid metabolism > biosynthesis > shikimate family > tryptophan > tryptophan synthase heterodimer > subunit alpha
Brassica oleracea, MapMan bin assignment (PLAZA 5.0)

Identifier: 4.1.5.3.5.1
Parent bin: Amino acid metabolism > biosynthesis > shikimate family > tryptophan > tryptophan synthase heterodimer

Genes assigned to this bin (2):
- BolC9t53143H
- BolC8t50590H
